Organism: Candidatus Methylopumilus turicensis. Proteins placed by automatic annotation (unreviewed entries).

Sub-pathway: thiamine phosphate from 4-amino-2-methyl-5-diphosphomethylpyrimidine and 4-methyl-5-(2-phosphoethyl)-thiazole
Step 1 of 1: thiamine phosphate synthase (EC 2.5.1.3). Genes: thiE (BN1209_1749, A0A0B7IX43)
  2-[(2R,5Z)-2-carboxy-4-methylthiazol-5(2H)-ylidene]ethyl phosphate + 4-amino-2-methyl-5-(diphosphooxymethyl)pyrimidine + 2 H(+) = thiamine phosphate + CO2 + diphosphate [RHEA:47844]
  2-(2-carboxy-4-methylthiazol-5-yl)ethyl phosphate + 4-amino-2-methyl-5-(diphosphooxymethyl)pyrimidine + 2 H(+) = thiamine phosphate + CO2 + diphosphate [RHEA:47848]
  4-methyl-5-(2-phosphooxyethyl)-thiazole + 4-amino-2-methyl-5-(diphosphooxymethyl)pyrimidine + H(+) = thiamine phosphate + diphosphate [RHEA:22328]

Sub-pathway: thiamine diphosphate from thiamine phosphate
Step 1 of 1: thiamine-phosphate kinase (EC 2.7.4.16). Genes: thiL (BN1209_1384, A0A0B7J195)
  thiamine phosphate + ATP = thiamine diphosphate + ADP [RHEA:15913]

Not placed at a step:
Member: phosphomethylpyrimidine synthase (EC 4.1.99.17). Genes: thiC (BN1209_1676, A0A0B7IWP2)
  5-amino-1-(5-phospho-beta-D-ribosyl)imidazole + S-adenosyl-L-methionine = 4-amino-2-methyl-5-(phosphooxymethyl)pyrimidine + CO + 5'-deoxyadenosine + formate + L-methionine + 3 H(+) [RHEA:24840]
Member: thiazole synthase (EC 2.8.1.10). Genes: thiG (BN1209_1746, A0A0B7J204)
  [ThiS sulfur-carrier protein]-C-terminal-Gly-aminoethanethioate + 2-iminoacetate + 1-deoxy-D-xylulose 5-phosphate = [ThiS sulfur-carrier protein]-C-terminal Gly-Gly + 2-[(2R,5Z)-2-carboxy-4-methylthiazol-5(2H)-ylidene]ethyl phosphate + 2 H2O + H(+) [RHEA:26297]
Other members. Genes: BN1209_1748 (A0A0B7J099)

Pathway: thiamine diphosphate biosynthesis (cofactor biosynthesis) in Candidatus Methylopumilus turicensis.
